A KEGG organism pathway
Organism: Xylanimonas cellulosilytica (Prokaryotes > Bacteria > Actinomycetota > Xylanimonas)
Genes are placed on KEGG's reference pathway by orthology. The organism may not use every step.

Reaction sequence 1 (genes listed for only part of it):
1) D-Glyceraldehyde 3-phosphate + Pyruvate <=> 1-Deoxy-D-xylulose 5-phosphate. Pyruvate + D-Glyceraldehyde 3-phosphate <=> 1-Deoxy-D-xylulose 5-phosphate + CO2 (R05636, EC 2.2.1.7). Catalysed by 1-deoxy-D-xylulose-5-phosphate synthase: Xcel_1898.
2) 1-Deoxy-D-xylulose 5-phosphate => 2-C-Methyl-D-erythritol 4-phosphate. 2-C-Methyl-D-erythritol 4-phosphate + NADP+ <=> 1-Deoxy-D-xylulose 5-phosphate + NADPH + H+ (R05688, EC 1.1.1.267). Catalysed by 1-deoxy-D-xylulose-5-phosphate reductoisomerase: Xcel_1200.
3) 2-C-Methyl-D-erythritol 4-phosphate => 4-(Cytidine 5'-diphospho)-2-C-methyl-D-erythritol. 2-C-Methyl-D-erythritol 4-phosphate + CTP <=> 4-(Cytidine 5'-diphospho)-2-C-methyl-D-erythritol + Diphosphate (R05633, EC 2.7.7.60). Catalysed by 2-C-methyl-D-erythritol 4-phosphate cytidylyltransferase: Xcel_2958.
4) 4-(Cytidine 5'-diphospho)-2-C-methyl-D-erythritol => 2-Phospho-4-(cytidine 5'-diphospho)-2-C-methyl-D-erythritol. 4-(Cytidine 5'-diphospho)-2-C-methyl-D-erythritol + ATP <=> 2-Phospho-4-(cytidine 5'-diphospho)-2-C-methyl-D-erythritol + ADP (R05634, EC 2.7.1.148). Catalysed by 4-diphosphocytidyl-2-C-methyl-D-erythritol kinase: Xcel_2724.
5) 2-Phospho-4-(cytidine 5'-diphospho)-2-C-methyl-D-erythritol => 2-C-Methyl-D-erythritol 2,4-cyclodiphosphate. 2-Phospho-4-(cytidine 5'-diphospho)-2-C-methyl-D-erythritol <=> 2-C-Methyl-D-erythritol 2,4-cyclodiphosphate + CMP (R05637, EC 4.6.1.12). Catalysed by 2-C-methyl-D-erythritol 2,4-cyclodiphosphate synthase: Xcel_2957.
6) 2-C-Methyl-D-erythritol 2,4-cyclodiphosphate => 1-Hydroxy-2-methyl-2-butenyl 4-diphosphate. 2-C-Methyl-D-erythritol 2,4-cyclodiphosphate + 2 Reduced ferredoxin <=> 1-Hydroxy-2-methyl-2-butenyl 4-diphosphate + H2O + 2 Oxidized ferredoxin (R08689, EC 1.17.7.1). Catalysed by (E)-4-hydroxy-3-methylbut-2-enyl-diphosphate synthase: Xcel_1202. Alternatively: 1-Hydroxy-2-methyl-2-butenyl 4-diphosphate + H2O + Oxidized flavodoxin <=> 2-C-Methyl-D-erythritol 2,4-cyclodiphosphate + Reduced flavodoxin (R10859, EC 1.17.7.3). Catalysed by (E)-4-hydroxy-3-methylbut-2-enyl-diphosphate synthase: Xcel_1202.
7) 1-Hydroxy-2-methyl-2-butenyl 4-diphosphate => Isopentenyl diphosphate. 1-Hydroxy-2-methyl-2-butenyl 4-diphosphate + 2 Reduced ferredoxin + 2 H+ <=> Isopentenyl diphosphate + 2 Oxidized ferredoxin + H2O (R05884, EC 1.17.7.4). Catalysed by 4-hydroxy-3-methylbut-2-en-1-yl diphosphate reductase: Xcel_0941.
8) Isopentenyl diphosphate <=> Dimethylallyl diphosphate. Reaction R01123. No gene is listed for this step.

Reaction sequence 2:
1) Dimethylallyl diphosphate + Isopentenyl diphosphate => Geranyl diphosphate. Dimethylallyl diphosphate + Isopentenyl diphosphate <=> Diphosphate + Geranyl diphosphate (R01658, EC 2.5.1.1). Catalysed by geranylgeranyl diphosphate synthase, type I: Xcel_1995.
2) Geranyl diphosphate + Isopentenyl diphosphate => trans,trans-Farnesyl diphosphate. Geranyl diphosphate + Isopentenyl diphosphate <=> Diphosphate + trans,trans-Farnesyl diphosphate (R02003, EC 2.5.1.10). Catalysed by geranylgeranyl diphosphate synthase, type I: Xcel_1995.
3) trans,trans-Farnesyl diphosphate + Isopentenyl diphosphate => Geranylgeranyl diphosphate. trans,trans-Farnesyl diphosphate + Isopentenyl diphosphate <=> Diphosphate + Geranylgeranyl diphosphate (R02061, EC 2.5.1.29). Catalysed by geranylgeranyl diphosphate synthase, type I: Xcel_1995.

Further reactions:
- Acetyl-CoA <=> Acetoacetyl-CoA. 2 Acetyl-CoA <=> CoA + Acetoacetyl-CoA (R00238, EC 2.3.1.9). Catalysed by acetyl-CoA C-acetyltransferase: Xcel_2107, Xcel_3073, Xcel_3113.
- Geranyl diphosphate + Isopentenyl diphosphate => 2-cis,6-trans-Farnesyl diphosphate. Geranyl diphosphate + Isopentenyl diphosphate <=> 2-cis,6-trans-Farnesyl diphosphate + Diphosphate (R08528, EC 2.5.1.68). Catalysed by short-chain Z-isoprenyl diphosphate synthase: Xcel_2629.
- 1-Hydroxy-2-methyl-2-butenyl 4-diphosphate => Dimethylallyl diphosphate. Dimethylallyl diphosphate + 2 Oxidized ferredoxin + H2O <=> 1-Hydroxy-2-methyl-2-butenyl 4-diphosphate + 2 Reduced ferredoxin + 2 H+ (R08210, EC 1.17.7.4). Catalysed by 4-hydroxy-3-methylbut-2-en-1-yl diphosphate reductase: Xcel_0941.
- trans,trans-Farnesyl diphosphate => di-trans,poly-cis-Undecaprenyl diphosphate. trans,trans-Farnesyl diphosphate + 8 Isopentenyl diphosphate <=> di-trans,poly-cis-Undecaprenyl diphosphate + 8 Diphosphate (R06447, EC 2.5.1.31). Catalysed by undecaprenyl diphosphate synthase: Xcel_2176.

Compounds on the reference map, across all species:
Pyruvate; Acetyl-CoA; D-Glyceraldehyde 3-phosphate; Isopentenyl diphosphate; Dimethylallyl diphosphate; Acetoacetyl-CoA; Geranyl diphosphate; Geranylgeranyl diphosphate; (S)-3-Hydroxy-3-methylglutaryl-CoA; (R)-Mevalonate; trans,trans-Farnesyl diphosphate; (R)-5-Phosphomevalonate; (2E,6E)-Farnesol; (R)-5-Diphosphomevalonate; all-trans-Hexaprenyl diphosphate; cis-1,4-Polyisoprene; 2-trans,6-trans-Farnesal; all-trans-Nonaprenyl diphosphate; all-trans-Octaprenyl diphosphate; all-trans-Heptaprenyl diphosphate; Protein C-terminal S-farnesyl-L-cysteine; di-trans,poly-cis-Undecaprenyl diphosphate; Protein C-terminal S-farnesyl-L-cysteine methyl ester; Phytyl diphosphate; ditrans,polycis-Polyprenyl diphosphate; Polyprenol; 2-C-Methyl-D-erythritol 4-phosphate; 4-(Cytidine 5'-diphospho)-2-C-methyl-D-erythritol; 2-Phospho-4-(cytidine 5'-diphospho)-2-C-methyl-D-erythritol; 1-Deoxy-D-xylulose 5-phosphate; 2-C-Methyl-D-erythritol 2,4-cyclodiphosphate; 1-Hydroxy-2-methyl-2-butenyl 4-diphosphate; Isoprene; 2-cis,6-trans-Farnesyl diphosphate; all-trans-Decaprenyl diphosphate; trans,octacis-Decaprenyl diphosphate; Farnesylcysteine; 2-cis,6-cis-Farnesyl diphosphate; tritrans,heptacis-Undecaprenyl diphosphate; trans,polycis-Polyprenyl diphosphate; S-Farnesyl protein; trans,trans-Farnesyl phosphate; Isopentenyl phosphate; (R)-Mevalonate 3-phosphate; (R)-Mevalonate 3,5-bisphosphate; trans-Anhydromevalonate 5-phosphate

The pathway described above: Terpenoid backbone biosynthesis - Xylanimonas cellulosilytica
KEGG pathway xce00900
Class: Metabolism > Metabolism of terpenoids and polyketides

Terpenoids, also known as isoprenoids, are a large class of natural products consisting of isoprene (C5) units. There are two biosynthetic pathways, the mevalonate pathway and the non-mevalonate pathway or the MEP/DOXP pathway, for the terpenoid building blocks: isopentenyl diphosphate (IPP) and dimethylallyl diphosphate (DMAPP). The action of prenyltransferases then generates higher-order building blocks: geranyl diphosphate (GPP), farsenyl diphosphate (FPP), and geranylgeranyl diphosphate (GGPP), which are the precursors of monoterpenoids (C10), sesquiterpenoids (C15), and diterpenoids (C20), respectively. Condensation of these building blocks gives rise to the precursors of sterols (C30) and carotenoids (C40). The MEP/DOXP pathway is absent in higher animals and fungi, but in green plants the MEP/DOXP and mevalonate pathways co-exist in separate cellular compartments. The MEP/DOXP pathway, operating in the plastids, is responsible for the formation of essential oil monoterpenes and linalyl acetate, some sesquiterpenes, diterpenes, and carotenoids and phytol. The mevalonate pathway, operating in the cytosol, gives rise to triterpenes, sterols, and most sesquiterpenes.

Related pathways:
- Glycolysis / Gluconeogenesis; Ubiquinone and other terpenoid-quinone biosynthesis; Cysteine and methionine metabolism
